Organism: Actinacidiphila rubida. Proteins placed by automatic annotation (unreviewed entries).

Member: N-acylneuraminate cytidylyltransferase (EC 2.7.7.43). Genes: SAMN05216267_1019121 (A0A1H8MPX1)
  an N-acylneuraminate + CTP = a CMP-N-acyl-beta-neuraminate + diphosphate [RHEA:11344]

Pathway: N-acetylneuraminate metabolism (amino-sugar metabolism) in Actinacidiphila rubida.
